Organism: Marchantia polymorpha
Source: MapMan bin assignment (PLAZA 5.0)

Genes assigned to this bin (2):
- Mapoly0002s0296
- Mapoly0144s0004

MapMan bin: Protein homeostasis > proteolysis > serine-type peptidase activities > mitochondrion Clp-type protease complex > chaperone component ClpX
Identifier: 19.4.2.8.2
Parent bin: Protein homeostasis > proteolysis > serine-type peptidase activities > mitochondrion Clp-type protease complex
